Organism: Sapayoa aenigma. Proteins placed by automatic annotation (unreviewed entries).

Member: phosphatidylinositol N-acetylglucosaminyltransferase (EC 2.4.1.198). Genes: Piga (SAPAEN_R11066, A0A7K7T1F6)
  a 1,2-diacyl-sn-glycero-3-phospho-(1D-myo-inositol) + UDP-N-acetyl-alpha-D-glucosamine = a 6-(N-acetyl-alpha-D-glucosaminyl)-1-(1,2-diacyl-sn-glycero-3-phospho)-1D-myo-inositol + UDP + H(+) [RHEA:14789]
Other members. Genes: Pigs (SAPAEN_R10395, A0A7K7SL72), Pigx (SAPAEN_R06030, A0A7K7SNC9), Pigl (SAPAEN_R06149, A0A7K7SNL5), Pigp (SAPAEN_R10645, A0A7K7SPS0), Pigc (SAPAEN_R00594, A0A7K7SQC9), Pigv (SAPAEN_R06186, A0A7K7SR45), Pigo (SAPAEN_R02124, A0A7K7SSU0), Pigu (SAPAEN_R13558, A0A7K7SWZ6), Pigh (SAPAEN_R09354, A0A7K7T2J8), Pigw (SAPAEN_R03829, A0A7K7T405), Pigm (SAPAEN_R02638, A0A7K7T8H4), Pigf (SAPAEN_R02823, A0A7K7TAT1), Pigk (SAPAEN_R11565, A0A7K7TBI0), Pign (SAPAEN_R10083, A0A7K7TCN3)

Pathway: glycosylphosphatidylinositol-anchor biosynthesis (glycolipid biosynthesis) in Sapayoa aenigma.
